Organism: Populus trichocarpa
Source: MapMan bin assignment (PLAZA 5.0)

Genes assigned to this bin (6):
LOC18094402, LOC18105920, LOC7461715, LOC7482180, LOC7484258, Potri.003G115100

MapMan bin: Protein modification > phosphorylation > TKL protein kinase superfamily > protein kinase (LRR-IV)
Identifier: 18.4.1.4
Parent bin: Protein modification > phosphorylation > TKL protein kinase superfamily
